Organism: Vicia faba var. faba

Inferred computationally, by protein orthology, from the curated rice pathway; names of forms and residue numbers follow that pathway's proteins.

Steps in order:

Reaction 1: Proline dehydrogenase
Equation: FAD + L-Pro => FADH2 + 1PYR-5COOH
Takes place in: mitochondrial matrix
Enzyme or catalyst: Homologues of Proline dehydrogenase, proline dehydrogenase activity (EC 1.5.5.2)
Where:
  L-Pro = L-proline zwitterion
  1PYR-5COOH = (S)-1-pyrroline-5-carboxylate
  Homologues of Proline dehydrogenase = any of Vfaba.Hedin2.R1.1g128360, Vfaba.Hedin2.R1.1g019320
Next: step 2

Reaction 2: 1-pyrroline-5-carboxylate dehydrogenase
Equation: H2O + 1PYR-5COOH [mitochondrial matrix] + NAD+ [mitochondrial matrix] => NADH [mitochondrial matrix] + L-Glu [mitochondrial matrix]
Enzyme or catalyst: Aldehyde dehydrogenase [mitochondrial matrix], L-glutamate gamma-semialdehyde dehydrogenase (NAD+) activity (EC 1.2.1.88)
Where:
  L-Glu = L-glutamate(1-)
  Aldehyde dehydrogenase = any of Vfaba.Hedin2.R1.1g408040, Vfaba.Hedin2.R1.4g157520, Vfaba.Hedin2.R1.1g301400

Members (5): Vfaba.Hedin2.R1.1g019320, Vfaba.Hedin2.R1.1g128360, Vfaba.Hedin2.R1.1g301400, Vfaba.Hedin2.R1.1g408040, Vfaba.Hedin2.R1.4g157520

These steps make up the pathway: Proline degradation
Plant Reactome R-VFA-1119337; GO: L-proline catabolic process (GO:0006562)

Parent pathway: Amino acid catabolism